Organism: Trifolium pratense
Source: MapMan bin assignment (PLAZA 5.0)

Genes assigned to this bin (1):
- TPR.G27507

MapMan bin: Amino acid metabolism > degradation > aromatic amino acid > aromatic-amino-acid aminotransferase
Identifier: 4.2.8.1
Parent bin: Amino acid metabolism > degradation > aromatic amino acid
